LPS core biosynthesis in Rahnella sikkimica

Class: Bacterial outer membrane biogenesis. Proteins placed by automatic annotation (unreviewed entries).

Member: ADP-glyceromanno-heptose 6-epimerase (EC 5.1.3.20). Genes: hldD (BV494_17300, A0A2L1UUK7)
  ADP-D-glycero-beta-D-manno-heptose = ADP-L-glycero-beta-D-manno-heptose [RHEA:17577]
Member: D-glycero-beta-D-manno-heptose-7-phosphate kinase (EC 2.7.1.167); D-glycero-beta-D-manno-heptose 1-phosphate adenylyltransferase (EC 2.7.7.70). Genes: hldE (BV494_19980, A0A2L1UVU3)
  D-glycero-beta-D-manno-heptose 7-phosphate + ATP = D-glycero-beta-D-manno-heptose 1,7-bisphosphate + ADP + H(+) [RHEA:27473]
  D-glycero-beta-D-manno-heptose 1-phosphate + ATP + H(+) = ADP-D-glycero-beta-D-manno-heptose + diphosphate [RHEA:27465]
Member: lipid IVA 3-deoxy-D-manno-octulosonic acid transferase (EC 2.4.99.12); (Kdo)-lipid IVA 3-deoxy-D-manno-octulosonic acid transferase (EC 2.4.99.13). Genes: BV494_17245 (A0A2L1UUR7)
  lipid IVA (E. coli) + CMP-3-deoxy-beta-D-manno-octulosonate = alpha-Kdo-(2->6)-lipid IVA (E. coli) + CMP + H(+) [RHEA:28066]
  alpha-Kdo-(2->6)-lipid IVA (E. coli) + CMP-3-deoxy-beta-D-manno-octulosonate = alpha-Kdo-(2->4)-alpha-Kdo-(2->6)-lipid IVA (E. coli) + CMP + H(+) [RHEA:28062]
